Propanoate metabolism in Ogataea polymorpha
Subsystem of BIOMASS (hanpo-GEM), a genome-scale metabolic model of Ogataea polymorpha. It holds 15 reactions and 19 genes.

1. 4-aminobutyrate transaminase, EC 2.6.1.19
   2-oxoglutarate + gamma-aminobutyrate -> L-glutamate + succinic semialdehyde  (cytoplasm)
   Genes: Hanpo2_92900
   Note: Included by getModelFromHomology

2. acetyl-CoA synthetase, EC 6.2.1.1
   acetate + ATP + coenzyme A -> acetyl-CoA + AMP + diphosphate  (cytoplasm)
   Genes: Hanpo2_15301 or Hanpo2_15387 or Hanpo2_15301 or Hanpo2_15387
   Note: Included by getModelFromHomology

3. acetyl-CoA C-acetyltransferase, EC 2.3.1.9
   2 acetyl-CoA <-> acetoacetyl-CoA + coenzyme A  (cytoplasm)
   Genes: Hanpo2_16634
   Note: Included by getModelFromHomology

4. acetyl-CoA carboxylase, reaction, EC 6.3.4.14
   acetyl-CoA + ATP + bicarbonate -> ADP + H+ + malonyl-CoA + phosphate  (cytoplasm)
   Genes: Hanpo2_15371 and Hanpo2_16497
   Note: Included by getModelFromHomology

5. acetyl-CoA synthetase, EC 6.2.1.1
   acetate + ATP + coenzyme A -> acetyl-CoA + AMP + diphosphate  (mitochondrion)
   Genes: Hanpo2_15301 or Hanpo2_15387
   Note: Included by getModelFromHomology

6. acetyl-CoA C-acetyltransferase, EC 2.3.1.9
   2 acetyl-CoA <-> acetoacetyl-CoA + coenzyme A  (mitochondrion)
   Genes: Hanpo2_16634
   Note: Included by getModelFromHomology

7. acetyl-Coa carboxylase, EC 6.3.4.14, 6.4.1.2
   acetyl-CoA + ATP + bicarbonate -> ADP + H+ + malonyl-CoA + phosphate  (mitochondrion)
   Genes: Hanpo2_16497
   Note: Included by getModelFromHomology

8. acetyl-CoA synthetase nuclear, EC 6.2.1.1
   acetate + ATP + coenzyme A -> acetyl-CoA + AMP + diphosphate  (nucleus)
   Genes: Hanpo2_15301 or Hanpo2_15387
   Note: Included by getModelFromHomology

9. itaconate-CoA ligase (ADP-forming), EC 6.2.1.5
   ATP + coenzyme A + itaconate <-> ADP + itaconyl-CoA + phosphate  (mitochondrion)
   Genes: Hanpo2_17475 and Hanpo2_52668
   Note: Included by getModelFromHomology

10. L-lactaldehyde:NADP+ 1-oxidoreductase, EC 1.1.1.-, 1.1.1.21, 1.1.1.265, 1.1.1.283
   H+ + methylglyoxal + NADPH -> (S)-lactaldehyde + NADP(+)  (cytoplasm)
   Genes: Hanpo2_15624 or Hanpo2_16387 or Hanpo2_17034 or Hanpo2_86569
   Note: Included by getModelFromHomology

11. pyruvate dehydrogenase, EC 1.2.4.1, 1.8.1.4, 2.3.1.12
   coenzyme A + NAD + pyruvate -> acetyl-CoA + carbon dioxide + NADH  (mitochondrion)
   Genes: (Hanpo2_15670 and Hanpo2_16822 and Hanpo2_91309 and Hanpo2_16409 and Hanpo2_15951) or Hanpo2_17478
   Note: Included by getModelFromHomology

12. glycine-cleavage complex (lipoamide), EC 1.2.4.2, 1.4.4.2, 1.8.1.4, 2.1.2.10, 2.3.1.61
   dihydrolipoamide + NAD -> H+ + lipoamide + NADH  (mitochondrion)
   Genes: Hanpo2_17478 and Hanpo2_91309 and Hanpo2_17421
   Note: Included by getModelFromHomology

13. oxoglutarate dehydrogenase (lipoamide), EC 1.2.4.2, 1.8.1.4, 2.3.1.61
   2-oxoglutarate + H+ + lipoamide -> carbon dioxide + S(8)-succinyldihydrolipoamide  (mitochondrion)
   Genes: Hanpo2_17478 and Hanpo2_91309 and Hanpo2_17421
   Note: Included by getModelFromHomology

14. oxoglutarate dehydrogenase (dihydrolipoamide S-succinyltransferase), EC 1.2.4.2, 1.8.1.4, 2.3.1.61
   coenzyme A + S(8)-succinyldihydrolipoamide -> dihydrolipoamide + succinyl-CoA  (mitochondrion)
   Genes: Hanpo2_17478 and Hanpo2_91309 and Hanpo2_17421
   Note: Included by getModelFromHomology

15. succinate-CoA ligase (ADP-forming), EC 6.2.1.5
   ADP + phosphate + succinyl-CoA -> ATP + coenzyme A + succinate  (mitochondrion)
   Genes: Hanpo2_17475 and Hanpo2_52668
   Note: Included by getModelFromHomology

Genes: Hanpo2_92900, Hanpo2_16634, Hanpo2_16497, Hanpo2_15371, Hanpo2_15301, Hanpo2_15387, Hanpo2_17478, Hanpo2_91309, Hanpo2_17421, Hanpo2_17475, Hanpo2_52668, Hanpo2_15624, Hanpo2_16387, Hanpo2_17034, Hanpo2_86569, Hanpo2_15670, Hanpo2_16822, Hanpo2_16409, Hanpo2_15951